nonaprenyl diphosphate biosynthesis I

Organism: Lactococcus lactis 1064-C11
Source: Lactococcus_lactis_1064_C11_PGDB PathoLogic 1.0 (computationally predicted pathway/genome database)

Identifier: PWY-5805
Synonyms: solanesyl diphosphate biosynthesis; solanesyl pyrophosphate biosynthesis
Pathway class: All-trans Polyprenyl Biosynthesis
Part of: superpathway of menaquinol-9 biosynthesis; superpathway of demethylmenaquinol-9 biosynthesis
Linked pathways: all-trans-nonaprenyl diphosphate -> demethylmenaquinol-9 biosynthesis; all-trans-nonaprenyl diphosphate -> demethylmenaquinol-9 biosynthesis
Evidence: experimental

Reactions in order:
1. geranyl diphosphate + 7 3-methylbut-3-en-1-yl diphosphate => all-trans-nonaprenyl diphosphate + 7 diphosphate (EC 2.5.1.84; TRANS-OCTAPRENYLTRANSTRANSFERASE-RXN)
   no enzyme is linked to this step in the database
